7-cyano-7-deazaguanine biosynthesis in Nitrosomonas nitrosa

Class: Purine metabolism. Proteins placed by automatic annotation (unreviewed entries).

Member: 6-carboxytetrahydropterin synthase (EC 4.1.2.50). Genes: SAMN05421880_103102 (A0A1I4M3J7)
  7,8-dihydroneopterin 3'-triphosphate + H2O = 6-carboxy-5,6,7,8-tetrahydropterin + triphosphate + acetaldehyde + 2 H(+) [RHEA:27966]
Member: 7-carboxy-7-deazaguanine synthase (EC 4.3.99.3). Genes: queE (SAMN05421880_12250, A0A1I4S456)
  6-carboxy-5,6,7,8-tetrahydropterin + H(+) = 7-carboxy-7-carbaguanine + NH4(+) [RHEA:27974]
Member: 7-cyano-7-deazaguanine synthase (EC 6.3.4.20). Genes: queC (SAMN05421880_12251, A0A1I4S4A6)
  7-carboxy-7-carbaguanine + NH4(+) + 2 ATP = 7-cyano-7-carbaguanine + 2 AMP + 2 diphosphate + 2 H(+) [RHEA:27982]
